LPS lipid A biosynthesis in Labedella endophytica

Class: Bacterial outer membrane biogenesis. Proteins placed by automatic annotation (unreviewed entries).

Member: UDP-N-acetylglucosamine diphosphorylase (EC 2.7.7.23); glucosamine-1-phosphate N-acetyltransferase (EC 2.3.1.157). Genes: glmU (ELQ94_12680, A0A3S0V9F4)
  N-acetyl-alpha-D-glucosamine 1-phosphate + UTP + H(+) = UDP-N-acetyl-alpha-D-glucosamine + diphosphate [RHEA:13509]
  alpha-D-glucosamine 1-phosphate + acetyl-CoA = N-acetyl-alpha-D-glucosamine 1-phosphate + CoA + H(+) [RHEA:13725]
